Pathway: Folate biosynthesis - Dasypus novemcinctus (nine-banded armadillo)
KEGG pathway dnm00790
Organism: Dasypus novemcinctus (nine-banded armadillo) (Eukaryotes > Animals > Mammals > other Eutheria)
The steps and any description are KEGG's general ones. This genome's genes are matched to them by orthology.
Class: Metabolism > Metabolism of cofactors and vitamins

[Tetrahydrobiopterin biosynthesis, GTP => BH4 (module M00842, complete in this genome)]
1. GTP => Formamidopyrimidine nucleoside triphosphate. GTP + H2O <=> Formamidopyrimidine nucleoside triphosphate (R00428, EC 3.5.4.16). Catalysed by GTP cyclohydrolase IA: GCH1 (101434419).
2. Formamidopyrimidine nucleoside triphosphate => 2,5-Diaminopyrimidine nucleoside triphosphate. Formamidopyrimidine nucleoside triphosphate + H2O <=> 2,5-Diaminopyrimidine nucleoside triphosphate + Formate (R05046, EC 3.5.4.16). Catalysed by GTP cyclohydrolase IA: GCH1.
3. 2,5-Diaminopyrimidine nucleoside triphosphate <=> 2,5-Diamino-6-(5'-triphosphoryl-3',4'-trihydroxy-2'-oxopentyl)-amino-4-oxopyrimidine (R05048, EC 3.5.4.16). Catalysed by GTP cyclohydrolase IA: GCH1.
4. 2,5-Diamino-6-(5'-triphosphoryl-3',4'-trihydroxy-2'-oxopentyl)-amino-4-oxopyrimidine => 7,8-Dihydroneopterin 3'-triphosphate. 7,8-Dihydroneopterin 3'-triphosphate + H2O <=> 2,5-Diamino-6-(5'-triphosphoryl-3',4'-trihydroxy-2'-oxopentyl)-amino-4-oxopyrimidine (R04639, EC 3.5.4.16). Catalysed by GTP cyclohydrolase IA: GCH1.
5. 7,8-Dihydroneopterin 3'-triphosphate => 6-Pyruvoyltetrahydropterin. 7,8-Dihydroneopterin 3'-triphosphate <=> 6-Pyruvoyltetrahydropterin + Triphosphate (R04286, EC 4.2.3.12). Catalysed by 6-pyruvoyltetrahydropterin/6-carboxytetrahydropterin synthase: PTS (101428635).
6. 6-Pyruvoyltetrahydropterin => Tetrahydrobiopterin. Tetrahydrobiopterin + 2 NADP+ <=> 6-Pyruvoyltetrahydropterin + 2 NADPH + 2 H+ (R08208, EC 1.1.1.153). Catalysed by sepiapterin reductase: SPR (101415877).

[Molybdenum cofactor biosynthesis, GTP => molybdenum cofactor (module M00880, complete in this genome)]
1. GTP => (8S)-3',8-Cyclo-7,8-dihydroguanosine 5'-triphosphate. GTP + S-Adenosyl-L-methionine + Reduced acceptor <=> (8S)-3',8-Cyclo-7,8-dihydroguanosine 5'-triphosphate + 5'-Deoxyadenosine + L-Methionine + Acceptor (R09394, EC 4.1.99.22). Catalysed by GTP 3',8-cyclase / cyclic pyranopterin monophosphate synthase: MOCS1 (101445475).
2. (8S)-3',8-Cyclo-7,8-dihydroguanosine 5'-triphosphate => Precursor Z. (8S)-3',8-Cyclo-7,8-dihydroguanosine 5'-triphosphate + H2O <=> Precursor Z + Diphosphate (R11372, EC 4.6.1.17). Catalysed by GTP 3',8-cyclase / cyclic pyranopterin monophosphate synthase: MOCS1.
3. Precursor Z => Molybdopterin. Precursor Z + 2 Thiocarboxy-[sulfur-carrier protein] <=> Molybdopterin + 2 Sulfur-carrier protein (R09395, EC 2.8.1.12). Catalysed by molybdopterin synthase catalytic subunit: MOCS2 (101411881).
4. Molybdopterin => Adenylated molybdopterin. ATP + Molybdopterin <=> Diphosphate + Adenylated molybdopterin (R09726, EC 2.7.7.75). Catalysed by gephyrin: GPHN (101420374).
5. Adenylated molybdopterin => Molybdoenzyme molybdenum cofactor. Adenylated molybdopterin + Molybdate <=> Molybdoenzyme molybdenum cofactor + AMP + H2O (R09735, EC 2.10.1.1). Catalysed by gephyrin: GPHN.

[Tetrahydrofolate biosynthesis, GTP => THF (module M00126, partly present)]
1. GTP => Formamidopyrimidine nucleoside triphosphate. Reaction R00428 (GCH1), as in step 1 of module M00842.
2. Formamidopyrimidine nucleoside triphosphate => 2,5-Diaminopyrimidine nucleoside triphosphate. Reaction R05046 (GCH1), as in step 2 of module M00842.
3. 2,5-Diaminopyrimidine nucleoside triphosphate => 2,5-Diamino-6-(5'-triphosphoryl-3',4'-trihydroxy-2'-oxopentyl)-amino-4-oxopyrimidine. Reaction R05048 (GCH1), as in step 3 of module M00842.
4. 2,5-Diamino-6-(5'-triphosphoryl-3',4'-trihydroxy-2'-oxopentyl)-amino-4-oxopyrimidine => 7,8-Dihydroneopterin 3'-triphosphate. Reaction R04639 (GCH1), as in step 4 of module M00842.
5. 7,8-Dihydroneopterin 3'-triphosphate => Dihydroneopterin phosphate. Reaction R04638. No gene is listed for this step.
6. Dihydroneopterin phosphate => 7,8-Dihydroneopterin. Reaction R04621. No gene is listed for this step.
- Alternative to steps 5-6: 7,8-Dihydroneopterin 3'-triphosphate => 7,8-Dihydroneopterin. 7,8-Dihydroneopterin 3'-triphosphate + 3 H2O <=> 7,8-Dihydroneopterin + 3 Orthophosphate (R04620, EC 3.1.3.1). Catalysed by alkaline phosphatase: ALPL (101414028), 101414594, 101434910.
7. 7,8-Dihydroneopterin => 6-(Hydroxymethyl)-7,8-dihydropterin. Reaction R03504. No gene is listed for this step.
8. 6-(Hydroxymethyl)-7,8-dihydropterin => 6-Hydroxymethyl-7,8-dihydropterin diphosphate. Reaction R03503. No gene is listed for this step.
9. From the product of step 7: 6-(Hydroxymethyl)-7,8-dihydropterin => Dihydropteroate. Reaction R03066. No gene is listed for this step.
10. From the product of step 8: 6-Hydroxymethyl-7,8-dihydropterin diphosphate => Dihydropteroate. Reaction R03067. No gene is listed for this step.
11. Dihydropteroate => Dihydrofolate. ATP + Dihydropteroate + L-Glutamate <=> ADP + Orthophosphate + Dihydrofolate (R02237, EC 6.3.2.17). Catalysed by folylpolyglutamate synthase: FPGS (101427831).
12. Dihydrofolate <=> Tetrahydrofolate. Tetrahydrofolate + NAD+ <=> Dihydrofolate + NADH + H+ (R00936, EC 1.5.1.3). Catalysed by dihydrofolate reductase: DHFR (101434844). Alternatively: Tetrahydrofolate + NADP+ <=> Dihydrofolate + NADPH + H+ (R00939, EC 1.5.1.3). Catalysed by dihydrofolate reductase: DHFR.

[Further reactions]
- 7,8-Dihydroneopterin 3'-triphosphate => 6-Carboxy-5,6,7,8-tetrahydropterin. 7,8-Dihydroneopterin 3'-triphosphate + H2O <=> 6-Carboxy-5,6,7,8-tetrahydropterin + Acetaldehyde + Triphosphate (R09959, EC 4.1.2.50). Catalysed by 6-pyruvoyltetrahydropterin/6-carboxytetrahydropterin synthase: PTS.
- Dihydrofolate <=> Folate. Dihydrofolate + NAD+ <=> Folate + NADH + H+ (R02235, EC 1.5.1.3). Catalysed by dihydrofolate reductase: DHFR.
- Folate => Tetrahydrofolate. Tetrahydrofolate + 2 NAD+ <=> Folate + 2 NADH + 2 H+ (R00937, EC 1.5.1.3). Catalysed by dihydrofolate reductase: DHFR.
- Tetrahydrofolate <=> THF-L-glutamate. ATP + Tetrahydrofolate + L-Glutamate <=> ADP + Orthophosphate + THF-L-glutamate (R00942, EC 6.3.2.17). Catalysed by folylpolyglutamate synthase: FPGS.
- Folate => Tetrahydrofolate. Tetrahydrofolate + 2 NADP+ <=> Folate + 2 NADPH + 2 H+ (R00940, EC 1.5.1.3). Catalysed by dihydrofolate reductase: DHFR.
- Dihydrofolate <=> Folate. Dihydrofolate + NADP+ <=> Folate + NADPH + H+ (R02236, EC 1.5.1.3). Catalysed by dihydrofolate reductase: DHFR.
- 6-Pyruvoyltetrahydropterin => 6-Lactoyl-5,6,7,8-tetrahydropterin. 6-Lactoyl-5,6,7,8-tetrahydropterin + NADP+ <=> 6-Pyruvoyltetrahydropterin + NADPH + H+ (R04285, EC 1.1.1.184, 1.1.1.21). Catalysed by aldehyde reductase: AKR1B10 (101419884), AKR1B1 (101428346); carbonyl reductase 1: 101410715.
- 6-Lactoyl-5,6,7,8-tetrahydropterin => Tetrahydrobiopterin. Tetrahydrobiopterin + NADP+ <=> 6-Lactoyl-5,6,7,8-tetrahydropterin + NADPH + H+ (R01813, EC 1.1.1.153). Catalysed by sepiapterin reductase: SPR.
- Tetrahydrobiopterin => 4a-Hydroxytetrahydrobiopterin. L-Phenylalanine + Tetrahydrobiopterin + Oxygen <=> L-Tyrosine + 4a-Hydroxytetrahydrobiopterin (R07211, EC 1.14.16.1). Catalysed by phenylalanine-4-hydroxylase: PAH (101440012).
- 4a-Hydroxytetrahydrobiopterin => Dihydrobiopterin. 4a-Hydroxytetrahydrobiopterin <=> Dihydrobiopterin + H2O (R04734, EC 4.2.1.96). Catalysed by 4a-hydroxytetrahydrobiopterin dehydratase: PCBD1 (101414463), PCBD2 (101440853), 111765916.
- Dihydrobiopterin <=> Tetrahydrobiopterin. Dihydrobiopterin + NADH + H+ <=> Tetrahydrobiopterin + NAD+ (R01793, EC 1.5.1.34). Catalysed by dihydropteridine reductase: QDPR (101417118).
- Tetrahydrobiopterin => 4a-Hydroxytetrahydrobiopterin. L-Tyrosine + Tetrahydrobiopterin + Oxygen <=> 3,4-Dihydroxy-L-phenylalanine + 4a-Hydroxytetrahydrobiopterin (R07212, EC 1.14.16.2). Catalysed by tyrosine 3-monooxygenase: TH (101426308).
- Tetrahydrobiopterin => 4a-Hydroxytetrahydrobiopterin. L-Tryptophan + Tetrahydrobiopterin + Oxygen <=> 5-Hydroxy-L-tryptophan + 4a-Hydroxytetrahydrobiopterin (R07213, EC 1.14.16.4). Catalysed by tryptophan 5-monooxygenase: TPH2 (101414982), TPH1 (101440944).
- Dihydrobiopterin <=> Tetrahydrobiopterin. Dihydrobiopterin + NADPH + H+ <=> Tetrahydrobiopterin + NADP+ (R01794, EC 1.5.1.34). Catalysed by dihydropteridine reductase: QDPR.
- 7,8-Dihydrobiopterin => Tetrahydrobiopterin. Tetrahydrobiopterin + NADP+ <=> 7,8-Dihydrobiopterin + NADPH + H+ (R11765, EC 1.5.1.3). Catalysed by dihydrofolate reductase: DHFR.
- Sepiapterin => 7,8-Dihydrobiopterin. 7,8-Dihydrobiopterin + NADP+ <=> Sepiapterin + NADPH + H+ (R02975, EC 1.1.1.153, 1.1.1.184). Catalysed by sepiapterin reductase: SPR; carbonyl reductase 1: 101410715.
- 6-Pyruvoyltetrahydropterin => 6-(1'-Hydroxy-2'-oxopropyl)-tetrahydropterin. 6-(1'-Hydroxy-2'-oxopropyl)-tetrahydropterin + NADP+ <=> 6-Pyruvoyltetrahydropterin + NADPH + H+ (R11763, EC 1.1.1.153, 1.1.1.213). Catalysed by sepiapterin reductase: SPR; aldo-keto reductase family 1 member C3: 101428157, 101433437.
- 6-(1'-Hydroxy-2'-oxopropyl)-tetrahydropterin => Tetrahydrobiopterin. Tetrahydrobiopterin + NADP+ <=> 6-(1'-Hydroxy-2'-oxopropyl)-tetrahydropterin + NADPH + H+ (R11764, EC 1.1.1.21). Catalysed by aldehyde reductase: AKR1B10, AKR1B1.
- Molybdoenzyme molybdenum cofactor => Thio-molybdenum cofactor. Molybdoenzyme molybdenum cofactor + L-Cysteine + Reduced acceptor + H+ <=> Thio-molybdenum cofactor + L-Alanine + H2O + Acceptor (R11583, EC 2.8.1.9). Catalysed by molybdenum cofactor sulfurtransferase: MOCOS (101437444).
- THF-polyglutamate <=> THF-polyglutamate. ATP + THF-polyglutamate(n) + L-Glutamate <=> ADP + Orthophosphate + THF-polyglutamate(n+1) (R04241, EC 6.3.2.17). Catalysed by folylpolyglutamate synthase: FPGS.
- THF-polyglutamate => Tetrahydrofolate. THF-polyglutamate + (n-1) H2O <=> Tetrahydrofolate + (n-1) L-Glutamate (R04242, EC 3.4.19.9). Catalysed by gamma-glutamyl hydrolase: GGH (101445199).

[Compounds on the reference map, across all species]
GTP; Tetrahydrofolate; 5-Phospho-alpha-D-ribose 1-diphosphate; 4-Hydroxybenzoate; Chorismate; Glycolaldehyde; Dihydrobiopterin; Tetrahydrobiopterin; Dihydrofolate; Folate; 4-Aminobenzoate; Sepiapterin; Dihydropteroate; 5,6,7,8-Tetrahydromethanopterin; 6-(Hydroxymethyl)-7,8-dihydropterin; 2,5-Diamino-6-(5-phospho-D-ribosylamino)pyrimidin-4(3H)-one; Pyrimidodiazepine; 7,8-Dihydrobiopterin; THF-polyglutamate; 6-Pyruvoyltetrahydropterin; 6-Lactoyl-5,6,7,8-tetrahydropterin; 6-Hydroxymethyl-7,8-dihydropterin diphosphate; 7,8-Dihydroneopterin; 7,8-Dihydroneopterin 3'-triphosphate; Formamidopyrimidine nucleoside triphosphate; 2,5-Diaminopyrimidine nucleoside triphosphate; Molybdopterin; Dihydroneopterin phosphate; Neopterin; 7,8-Dihydromethanopterin; 2,5-Diamino-6-(5'-triphosphoryl-3',4'-trihydroxy-2'-oxopentyl)-amino-4-oxopyrimidine; Biopterin; THF-L-glutamate; 4-Amino-4-deoxychorismate; 4a-Hydroxytetrahydrobiopterin; 7-Cyano-7-carbaguanine; 7-Aminomethyl-7-carbaguanine; Molybdoenzyme molybdenum cofactor; Precursor Z; Tetrahydrosarcinapterin; Adenylated molybdopterin; Guanylyl molybdenum cofactor; 6-Carboxy-5,6,7,8-tetrahydropterin; 7-Carboxy-7-carbaguanine; L-threo-Tetrahydrobiopterin; 4-(beta-D-Ribofuranosyl)aniline 5'-phosphate; N-[(7,8-Dihydropterin-6-yl)methyl]-4-(beta-D-ribofuranosyl)aniline 5'-phosphate; 7,8-Dihydroneopterin 2'-phosphate; 7,8-Dihydroneopterin 2',3'-cyclic phosphate; 5,6,7,8-Tetrahydromonapterin; 7,8-Dihydromonapterin; 7,8-Dihydroxanthopterin; 7,8-Dihydromonapterin 3'-triphosphate; 4-(beta-D-Ribofuranosyl)phenol 5'-phosphate; (8S)-3',8-Cyclo-7,8-dihydroguanosine 5'-triphosphate; Cytidylyl molybdenum cofactor; Thio-molybdenum cofactor; 6-(1'-Hydroxy-2'-oxopropyl)-tetrahydropterin

[Modules complete in this genome]
- Tetrahydrobiopterin biosynthesis, GTP => BH4 (M00842)
- Molybdenum cofactor biosynthesis, GTP => molybdenum cofactor (M00880)

[Related pathways]
- Purine metabolism; Phenylalanine, tyrosine and tryptophan biosynthesis; One carbon pool by folate
